Adenosylcobalamin biosynthesis in Aporhodopirellula rubra

Class: Cofactor biosynthesis. Proteins placed by automatic annotation (unreviewed entries).

Sub-pathway: adenosylcobalamin from cob(II)yrinate a,c-diamide
Step 2 of 7: corrinoid adenosyltransferase (EC 2.5.1.17). Genes: FHS27_001021 (A0A7W5H4V5)
  2 cob(II)alamin + reduced [electron-transfer flavoprotein] + 2 ATP = 2 adenosylcob(III)alamin + 2 triphosphate + oxidized [electron-transfer flavoprotein] + 3 H(+) [RHEA:28671]
  2 cob(II)yrinate a,c diamide + reduced [electron-transfer flavoprotein] + 2 ATP = 2 adenosylcob(III)yrinate a,c-diamide + 2 triphosphate + oxidized [electron-transfer flavoprotein] + 3 H(+) [RHEA:11528]
